Organism: Candidatus Aquirickettsiella gammari. Proteins placed by automatic annotation (unreviewed entries).

Sub-pathway: L-proline from L-glutamate 5-semialdehyde
Step 1 of 1: pyrroline-5-carboxylate reductase (EC 1.5.1.2). Genes: proC (CFE62_006570, A0A370CFI1)
  L-proline + NADP(+) = (S)-1-pyrroline-5-carboxylate + NADPH + 2 H(+) [RHEA:14109]
  L-proline + NAD(+) = (S)-1-pyrroline-5-carboxylate + NADH + 2 H(+) [RHEA:14105]

Not placed at a step:
Other members. Genes: rocD (CFE62_003075, A0A370CID8)

Pathway: L-proline biosynthesis (amino-acid biosynthesis) in Candidatus Aquirickettsiella gammari.
